EMBL GEMs Pseudomonas pachastrellae JCM 12285: Murein Biosynthesis
Organism: Pseudomonas pachastrellae JCM 12285
11 reactions and 8 genes.
The model file names no subsystems; reactions are grouped by the subsystem or pathway that their identifiers have in BiGG, VMH, KEGG or MetaCyc, so a group may be only a fragment of its pathway.

1. Murein D,D-carboxypeptidase (murein5p3p) (periplasm), EC 3.4.16.4
   H2O + Two linked disacharide pentapeptide and tripeptide murein units (uncrosslinked, middle of chain) => D-Alanine + Two linked disacharide tetrapeptide and tripeptide murein units (uncrosslinked, middle of chain)  (periplasm)
   Genes: BM116_RS03990 or WP_090475134.1

2. Murein polymerizing transglycosylase
   2 Undecaprenyl-diphospho-N-acetylmuramoyl-(N-acetylglucosamine)-L-ala-D-glu-meso-2,6-diaminopimeloyl-D-ala-D-ala [cytosol] => 2 H+ [cytosol] + 2 Undecaprenyl diphosphate [cytosol] + Two linked disacharide pentapeptide murein units (uncrosslinked, middle of chain) [periplasm]
   Genes: mrcB or BM116_RS17590 or (murJ and mrcB) or (murJ and BM116_RS17590)

3. Murein crosslinking transpeptidase 1A:(A2pm->D-ala) (periplasm)
   Two linked disacharide pentapeptide murein units (uncrosslinked, middle of chain) => D-Alanine + Two disacharide linked murein units, pentapeptide crosslinked tetrapeptide (A2pm->D-ala) (middle of chain)  (periplasm)
   Genes: mrdA or mrcB or BM116_RS17340 or BM116_RS17590

4. Murein D,D-carboxypeptidase (murein5px4p) (periplasm), EC 3.4.16.4
   H2O + Two disacharide linked murein units, pentapeptide crosslinked tetrapeptide (A2pm->D-ala) (middle of chain) => D-Alanine + Two disacharide linked murein units, tetrapeptide corsslinked tetrapeptide (A2pm->D-ala) (middle of chain)  (periplasm)
   Genes: BM116_RS03990 or WP_090475134.1

5. Murein crosslinking transpeptidase 1B:(A2pm->A2pm) (periplasm)
   Two linked disacharide pentapeptide murein units (uncrosslinked, middle of chain) => D-Alanyl-D-alanine + Two disacharide linked murein units, pentapeptide corsslinked tripeptide (A2pm->A2pm) (middle of chain)  (periplasm)
   Genes: mrcB or BM116_RS17590

6. Murein L,D-carboxypeptidase (murein5px3p) (periplasm), EC 3.4.17.13
   H2O + Two disacharide linked murein units, pentapeptide corsslinked tripeptide (A2pm->A2pm) (middle of chain) => D-Alanyl-D-alanine + Two disacharide linked murein units, tripeptide crosslinked tripeptide (A2pm->A2pm) (middle of chain)  (periplasm)

7. Murein D,D-carboxypeptidase (murein5p5p) (periplasm), EC 3.4.16.4
   H2O + Two linked disacharide pentapeptide murein units (uncrosslinked, middle of chain) => D-Alanine + Two linked disacharide pentapeptide and tetrapeptide murein units (uncrosslinked, middle of chain)  (periplasm)
   Genes: BM116_RS03990 or WP_090475134.1

8. Murein D,D-carboxypeptidase (murein5p4p) (periplasm), EC 3.4.16.4
   H2O + Two linked disacharide pentapeptide and tetrapeptide murein units (uncrosslinked, middle of chain) => D-Alanine + Two linked disacharide tetrapeptide murein units (uncrosslinked, middle of chain)  (periplasm)
   Genes: BM116_RS03990 or WP_090475134.1

9. Murein polymerizing transglycosylase 2 (three linked units)
   Undecaprenyl-diphospho-N-acetylmuramoyl-(N-acetylglucosamine)-L-ala-D-glu-meso-2,6-diaminopimeloyl-D-ala-D-ala [cytosol] + Two linked disacharide pentapeptide murein units (uncrosslinked, middle of chain) [periplasm] => H+ [cytosol] + Undecaprenyl diphosphate [cytosol] + Three linked disacharide pentapeptide murein units (uncrosslinked, middle of chain) [periplasm]
   Genes: mtgA or mrcB or BM116_RS17590 or (murJ and mrcB) or (murJ and BM116_RS17590)

10. Murein crosslinking transpeptidase 1A:(A2pm->D-ala) (periplasm)
   Three linked disacharide pentapeptide murein units (uncrosslinked, middle of chain) => 2 D-Alanine + Three disacharide linked murein units (pentapeptide crosslinked tetrapeptide (A2pm->D-ala) tetrapeptide corsslinked tetrapeptide (A2pm->D-ala)) (middle of chain)  (periplasm)
   Genes: mrdA or mrcB or BM116_RS17340 or BM116_RS17590

11. Murein D,D-carboxypeptidase (murein5px4px4p) (periplasm), EC 3.4.16.4
   H2O + Three disacharide linked murein units (pentapeptide crosslinked tetrapeptide (A2pm->D-ala) tetrapeptide corsslinked tetrapeptide (A2pm->D-ala)) (middle of chain) => D-Alanine + Three disacharide linked murein units (tetrapeptide crosslinked tetrapeptide (A2pm->D-ala) & tetrapeptide corsslinked tetrapeptide (A2pm->D-ala)) (middle of chain)  (periplasm)
   Genes: BM116_RS03990 or WP_090475134.1